Phosphatidylcholine biosynthesis in Microbotryum saponariae

Class: Phospholipid metabolism. Proteins placed by automatic annotation (unreviewed entries).

Member: phosphatidylethanolamine N-methyltransferase (EC 2.1.1.17). Genes: BZ3500_MVSOF-1268-A1-R1_CHR12-2G03787 (A0A2X0KKP7)
  a 1,2-diacyl-sn-glycero-3-phosphoethanolamine + S-adenosyl-L-methionine = a 1,2-diacyl-sn-glycero-3-phospho-N-methylethanolamine + S-adenosyl-L-homocysteine + H(+) [RHEA:11164]
Member: phosphatidyl-N-methylethanolamine N-methyltransferase (EC 2.1.1.71). Genes: BZ3500_MVSOF-1268-A1-R1_CHR11-1G03229 (A0A2X0LUL4)
  a 1,2-diacyl-sn-glycero-3-phospho-N,N-dimethylethanolamine + S-adenosyl-L-methionine = a 1,2-diacyl-sn-glycero-3-phosphocholine + S-adenosyl-L-homocysteine + H(+) [RHEA:32739]
  a 1,2-diacyl-sn-glycero-3-phospho-N-methylethanolamine + S-adenosyl-L-methionine = a 1,2-diacyl-sn-glycero-3-phospho-N,N-dimethylethanolamine + S-adenosyl-L-homocysteine + H(+) [RHEA:32735]
